IMP biosynthesis via de novo pathway in Paraburkholderia antibiotica

Class: Purine metabolism. Proteins placed by automatic annotation (unreviewed entries).

Sub-pathway: IMP from 5-formamido-1-(5-phospho-D-ribosyl)imidazole-4-carboxamide
Step 1 of 1: IMP cyclohydrolase (EC 3.5.4.10); phosphoribosylaminoimidazolecarboxamide formyltransferase (EC 2.1.2.3). Genes: purH (HHL14_22625, A0A7X9X8T3)
  IMP + H2O = 5-formamido-1-(5-phospho-D-ribosyl)imidazole-4-carboxamide [RHEA:18445]
  (6R)-10-formyltetrahydrofolate + 5-amino-1-(5-phospho-beta-D-ribosyl)imidazole-4-carboxamide = 5-formamido-1-(5-phospho-D-ribosyl)imidazole-4-carboxamide + (6S)-5,6,7,8-tetrahydrofolate [RHEA:22192]

Sub-pathway: N(1)-(5-phospho-D-ribosyl)glycinamide from 5-phospho-alpha-D-ribose 1-diphosphate
Step 1 of 2: amidophosphoribosyltransferase (EC 2.4.2.14). Genes: purF (HHL14_12055, A0A7X9X536)
  5-phospho-beta-D-ribosylamine + L-glutamate + diphosphate = 5-phospho-alpha-D-ribose 1-diphosphate + L-glutamine + H2O [RHEA:14905]
Step 2 of 2: phosphoribosylamine--glycine ligase (EC 6.3.4.13). Genes: purD (HHL14_19820, A0A7X9X7U8)
  5-phospho-beta-D-ribosylamine + glycine + ATP = N(1)-(5-phospho-beta-D-ribosyl)glycinamide + ADP + phosphate + H(+) [RHEA:17453]

Sub-pathway: N(2)-formyl-N(1)-(5-phospho-D-ribosyl)glycinamide from N(1)-(5-phospho-D-ribosyl)glycinamide (10-formyl THF route)
Step 1 of 1: phosphoribosylglycinamide formyltransferase 1 (EC 2.1.2.2). Genes: purN (HHL14_00295, A0A7X9ZWH4)
  N(1)-(5-phospho-beta-D-ribosyl)glycinamide + (6R)-10-formyltetrahydrofolate = N(2)-formyl-N(1)-(5-phospho-beta-D-ribosyl)glycinamide + (6S)-5,6,7,8-tetrahydrofolate + H(+) [RHEA:15053]

Sub-pathway: N(2)-formyl-N(1)-(5-phospho-D-ribosyl)glycinamide from N(1)-(5-phospho-D-ribosyl)glycinamide (formate route)
Step 1 of 1: phosphoribosylglycinamide formyltransferase 2 (EC 6.3.1.21). Genes: purT (HHL14_19585, A0A7X9X7S2)
  N(1)-(5-phospho-beta-D-ribosyl)glycinamide + formate + ATP = N(2)-formyl-N(1)-(5-phospho-beta-D-ribosyl)glycinamide + ADP + phosphate + H(+) [RHEA:24829]

Sub-pathway: 5-amino-1-(5-phospho-D-ribosyl)imidazole from N(2)-formyl-N(1)-(5-phospho-D-ribosyl)glycinamide
Step 1 of 2: phosphoribosylformylglycinamidine synthase (EC 6.3.5.3). Genes: purL (HHL14_10600, A0A7X9ZY53)
  N(2)-formyl-N(1)-(5-phospho-beta-D-ribosyl)glycinamide + L-glutamine + ATP + H2O = 2-formamido-N(1)-(5-O-phospho-beta-D-ribosyl)acetamidine + L-glutamate + ADP + phosphate + H(+) [RHEA:17129]
Step 2 of 2: phosphoribosylformylglycinamidine cyclo-ligase (EC 6.3.3.1). Genes: purM (HHL14_07765, A0A7X9ZXV6)
  2-formamido-N(1)-(5-O-phospho-beta-D-ribosyl)acetamidine + ATP = 5-amino-1-(5-phospho-beta-D-ribosyl)imidazole + ADP + phosphate + H(+) [RHEA:23032]

Sub-pathway: 5-amino-1-(5-phospho-D-ribosyl)imidazole-4-carboxylate from 5-amino-1-(5-phospho-D-ribosyl)imidazole (N5-CAIR route)
Step 1 of 2: 5-(carboxyamino)imidazole ribonucleotide synthase (EC 6.3.4.18). Genes: purK (HHL14_22235, A0A7X9X8R8)
  5-amino-1-(5-phospho-beta-D-ribosyl)imidazole + hydrogencarbonate + ATP = 5-carboxyamino-1-(5-phospho-D-ribosyl)imidazole + ADP + phosphate + 2 H(+) [RHEA:19317]
Step 2 of 2: 5-(carboxyamino)imidazole ribonucleotide mutase (EC 5.4.99.18). Genes: purE (HHL14_22240, A0A7X9X8M9)
  5-carboxyamino-1-(5-phospho-D-ribosyl)imidazole + H(+) = 5-amino-1-(5-phospho-D-ribosyl)imidazole-4-carboxylate [RHEA:13193]

Sub-pathway: 5-amino-1-(5-phospho-D-ribosyl)imidazole-4-carboxamide from 5-amino-1-(5-phospho-D-ribosyl)imidazole-4-carboxylate
Step 1 of 2: phosphoribosylaminoimidazolesuccinocarboxamide synthase (EC 6.3.2.6). Genes: purC (HHL14_22245, A0A7X9X8N1)
  5-amino-1-(5-phospho-D-ribosyl)imidazole-4-carboxylate + L-aspartate + ATP = (2S)-2-[5-amino-1-(5-phospho-beta-D-ribosyl)imidazole-4-carboxamido]succinate + ADP + phosphate + 2 H(+) [RHEA:22628]
Step 2 of 2: adenylosuccinate lyase (EC 4.3.2.2). Genes: purB (HHL14_22745, A0A7X9ZZP2)
  N(6)-(1,2-dicarboxyethyl)-AMP = fumarate + AMP [RHEA:16853]
  (2S)-2-[5-amino-1-(5-phospho-beta-D-ribosyl)imidazole-4-carboxamido]succinate = 5-amino-1-(5-phospho-beta-D-ribosyl)imidazole-4-carboxamide + fumarate [RHEA:23920]

Sub-pathway: formate from 10-formyl-5,6,7,8-tetrahydrofolate
Step 1 of 1: formyltetrahydrofolate deformylase (EC 3.5.1.10). Genes: purU (HHL14_20265, A0A7X9ZZP7)
  (6R)-10-formyltetrahydrofolate + H2O = (6S)-5,6,7,8-tetrahydrofolate + formate + H(+) [RHEA:19833]
